Organism: Actinotalea bogoriensis 69B4 = DSM 16987. Proteins placed by automatic annotation (unreviewed entries).

Sub-pathway: 5-amino-1-(5-phospho-D-ribosyl)imidazole from N(2)-formyl-N(1)-(5-phospho-D-ribosyl)glycinamide
Step 1 of 2: phosphoribosylformylglycinamidine synthase (EC 6.3.5.3). Genes: purS (N869_06040, A0A0A0BMR2), purL (N869_05025, A0A0A0BQF0)
  N(2)-formyl-N(1)-(5-phospho-beta-D-ribosyl)glycinamide + L-glutamine + ATP + H2O = 2-formamido-N(1)-(5-O-phospho-beta-D-ribosyl)acetamidine + L-glutamate + ADP + phosphate + H(+) [RHEA:17129]
Step 1 of 2: phosphoribosylformylglycinamidine synthase (EC 6.3.5.3); glutaminase (EC 3.5.1.2). Genes: purQ (N869_06045, A0A0A0BRQ2)
  N(2)-formyl-N(1)-(5-phospho-beta-D-ribosyl)glycinamide + L-glutamine + ATP + H2O = 2-formamido-N(1)-(5-O-phospho-beta-D-ribosyl)acetamidine + L-glutamate + ADP + phosphate + H(+) [RHEA:17129]
  L-glutamine + H2O = L-glutamate + NH4(+) [RHEA:15889]
Step 2 of 2: phosphoribosylformylglycinamidine cyclo-ligase (EC 6.3.3.1). Genes: purM (N869_02950, A0A0A0C0M5)
  2-formamido-N(1)-(5-O-phospho-beta-D-ribosyl)acetamidine + ATP = 5-amino-1-(5-phospho-beta-D-ribosyl)imidazole + ADP + phosphate + H(+) [RHEA:23032]

Sub-pathway: 5-amino-1-(5-phospho-D-ribosyl)imidazole-4-carboxylate from 5-amino-1-(5-phospho-D-ribosyl)imidazole (N5-CAIR route)
Step 1 of 2: 5-(carboxyamino)imidazole ribonucleotide synthase (EC 6.3.4.18). Genes: purK (N869_15320, A0A0A0C019)
  5-amino-1-(5-phospho-beta-D-ribosyl)imidazole + hydrogencarbonate + ATP = 5-carboxyamino-1-(5-phospho-D-ribosyl)imidazole + ADP + phosphate + 2 H(+) [RHEA:19317]
Step 2 of 2: 5-(carboxyamino)imidazole ribonucleotide mutase (EC 5.4.99.18). Genes: purE (N869_15325, A0A0A0BY18)
  5-carboxyamino-1-(5-phospho-D-ribosyl)imidazole + H(+) = 5-amino-1-(5-phospho-D-ribosyl)imidazole-4-carboxylate [RHEA:13193]

Sub-pathway: 5-amino-1-(5-phospho-D-ribosyl)imidazole-4-carboxamide from 5-amino-1-(5-phospho-D-ribosyl)imidazole-4-carboxylate
Step 1 of 2: phosphoribosylaminoimidazolesuccinocarboxamide synthase (EC 6.3.2.6). Genes: purC (N869_00345, A0A0A0BQM1)
  5-amino-1-(5-phospho-D-ribosyl)imidazole-4-carboxylate + L-aspartate + ATP = (2S)-2-[5-amino-1-(5-phospho-beta-D-ribosyl)imidazole-4-carboxamido]succinate + ADP + phosphate + 2 H(+) [RHEA:22628]
Step 2 of 2: adenylosuccinate lyase (EC 4.3.2.2). Genes: N869_00535 (A0A0A0BY50)
  (2S)-2-[5-amino-1-(5-phospho-beta-D-ribosyl)imidazole-4-carboxamido]succinate = 5-amino-1-(5-phospho-beta-D-ribosyl)imidazole-4-carboxamide + fumarate [RHEA:23920]
  N(6)-(1,2-dicarboxyethyl)-AMP = fumarate + AMP [RHEA:16853]

Sub-pathway: IMP from 5-formamido-1-(5-phospho-D-ribosyl)imidazole-4-carboxamide
Step 1 of 1: IMP cyclohydrolase (EC 3.5.4.10); phosphoribosylaminoimidazolecarboxamide formyltransferase (EC 2.1.2.3). Genes: purH (N869_08295, A0A0A0BLC7)
  IMP + H2O = 5-formamido-1-(5-phospho-D-ribosyl)imidazole-4-carboxamide [RHEA:18445]
  (6R)-10-formyltetrahydrofolate + 5-amino-1-(5-phospho-beta-D-ribosyl)imidazole-4-carboxamide = 5-formamido-1-(5-phospho-D-ribosyl)imidazole-4-carboxamide + (6S)-5,6,7,8-tetrahydrofolate [RHEA:22192]

Sub-pathway: N(1)-(5-phospho-D-ribosyl)glycinamide from 5-phospho-alpha-D-ribose 1-diphosphate
Step 1 of 2: amidophosphoribosyltransferase (EC 2.4.2.14). Genes: purF (N869_02955, A0A0A0C4A8)
  5-phospho-beta-D-ribosylamine + L-glutamate + diphosphate = 5-phospho-alpha-D-ribose 1-diphosphate + L-glutamine + H2O [RHEA:14905]
Step 2 of 2: phosphoribosylamine--glycine ligase (EC 6.3.4.13). Genes: purD (N869_00365, A0A0A0BS30)
  5-phospho-beta-D-ribosylamine + glycine + ATP = N(1)-(5-phospho-beta-D-ribosyl)glycinamide + ADP + phosphate + H(+) [RHEA:17453]

Sub-pathway: formate from 10-formyl-5,6,7,8-tetrahydrofolate
Step 1 of 1: formyltetrahydrofolate deformylase (EC 3.5.1.10). Genes: purU (N869_06485, A0A0A0C1C1)
  (6R)-10-formyltetrahydrofolate + H2O = (6S)-5,6,7,8-tetrahydrofolate + formate + H(+) [RHEA:19833]

Pathway: IMP biosynthesis via de novo pathway (purine metabolism) in Actinotalea bogoriensis 69B4 = DSM 16987.
